Organism: Pseudoduganella armeniaca. Proteins placed by automatic annotation (unreviewed entries).

Sub-pathway: spermidine from putrescine
Step 1 of 1: spermidine synthase (EC 2.5.1.16). Genes: speE (C9I28_02060, A0A2R4C4W0)
  S-adenosyl 3-(methylsulfanyl)propylamine + putrescine = S-methyl-5'-thioadenosine + spermidine + H(+) [RHEA:12721]

Pathway: spermidine biosynthesis (amine and polyamine biosynthesis) in Pseudoduganella armeniaca.
